Organism: Asparagus officinalis
Source: MapMan bin assignment (PLAZA 5.0)

Genes assigned to this bin (1):
- evm.TU.AsparagusV1_04.3355.V1.1

MapMan bin: Vesicle trafficking > post-Golgi trafficking > vesicle tethering > TRAPP-II complex-specific components > component TRAPPC13
Identifier: 22.3.4.6.4
Parent bin: Vesicle trafficking > post-Golgi trafficking > vesicle tethering > TRAPP-II complex-specific components
